Carbon fixation pathways in prokaryotes - Psychroflexus torquis
KEGG pathway ptq00720
Organism: Psychroflexus torquis (Prokaryotes > Bacteria > Bacteroidota > Psychroflexus)
Genes are placed on KEGG's reference pathway by orthology. The organism may not use every step.
Class: Metabolism > Energy metabolism

Carbon fixation is an important pathway for autotrophs living in various environments. Plants and cyanobacteria fix CO2 as organic compounds using solar energy mainly by the reductive pentose phosphate cycle (also called Calvin cycle, Calvin-Benson cycle, or Calvin-Benson-Bassham cycle). There are, at least, five additional carbon fixation pathways known to exist in autotrophic bacteria and archaea, which differ in reducing compounds, energy source, and oxygen sensitivity of enzymes. (i) The reductive citric acid cycle (Arnon-Buchanan cycle) is found in microaerophiles and anaerobes, such as green sulfur bacteria. In one complete turn of this cycle, four molecules of CO2 are fixed by the enzymes that are sensitive to oxygen, resulting in the production of one molecule of oxaloacetate, which is itself an intermediate of the cycle. (ii) The reductive acetyl-CoA pathway (Wood-Ljungdahl pathway) is found in strictly anaerobic bacteria and archaea (Proteobacteria, Planctomycetes, Spirochaetes, and Euryarchaeota), some of which are methane-forming. A bifunctional enzyme, carbon monoxide dehydrogenase/acetyl-CoA synthase, catalyzes the reactions from CO2 to CO and from CO2 to a methyl group, and then to generate acetyl-CoA. (iii) The 3-hydroxypropionate bicycle is found in some green non-sulphur bacteria of the family Chloroflexaceae. In one complete turn of this bicycle, three molecules of bicarbonate are converted into one molecule of pyruvate. In addition, this bicycle provides the secondary benefit of useful intermediates for biosynthesis: acetyl-CoA, glyoxylate, and succinyl-CoA. (iv) The hydroxypropionate-hydroxybutyrate cycle is found in aerobic Crenarchaeota, Acidianus, Metallosphaera, and Sulfolobales. Some of the intermediates and the carboxylation reactions are the same as in the 3-hydroxypropionate bicycle. One complete turn of this cycle generates two molecules of acetyl-CoA, one of which is reutilized in the the cycle and the other is removed for cell material biosynthesis. (v) The dicarboxylate-hydroxybutyrate cycle was named after its intermediates: succinate (a kind of dicarboxylate) and hydroxybutyrate. This cycle has been found only in Ignicoccus hospitals, a strictly anaerobic hyperthermophilic archaea. Recent genome study suggests that this cycle may exist in Desulfurococcales (to which Ignicoccus belongs) and Thermoproteales (a taxon close to the origin of archaea). The first half of the cycle, from acetyl-CoA to succinate-CoA, corresponds to the reductive citric acid cycle and the latter half of the cycle, from succinate-CoA to two molecules of acetyl-CoA, corresponds to the hydroxypropionate-hydroxybutyrate cycle.

## Reductive citrate cycle (Arnon-Buchanan cycle) (module M00173, partly present)
(1) Acetyl-CoA => Pyruvate. Reaction R01196 or R10866. No gene is listed for this step.
(2) Pyruvate => Phosphoenolpyruvate. Reaction R00199 or R00206. No gene is listed for this step.
(3) Phosphoenolpyruvate => Oxaloacetate. Reaction R00345. No gene is listed for this step.
  Alternative to steps 2-3: Pyruvate => Oxaloacetate. ATP + Pyruvate + HCO3- <=> ADP + Orthophosphate + Oxaloacetate (R00344, EC 6.4.1.1). Catalysed by pyruvate carboxylase: P700755_001824.
(4) Oxaloacetate => (S)-Malate. (S)-Malate + NAD+ <=> Oxaloacetate + NADH + H+ (R00342, EC 1.1.1.37). Catalysed by malate dehydrogenase: P700755_002629.
(5) (S)-Malate <=> Fumarate. (S)-Malate <=> Fumarate + H2O (R01082, EC 4.2.1.2). Catalysed by fumarate hydratase, class II: P700755_000508.
(6) Fumarate <=> Succinate. Quinone + Succinate <=> Hydroquinone + Fumarate (R02164, EC 1.3.5.1). Catalysed by succinate dehydrogenase flavoprotein subunit: P700755_002052; succinate dehydrogenase iron-sulfur subunit: P700755_002053; succinate dehydrogenase cytochrome b subunit: P700755_002051.
(7) Succinate => Succinyl-CoA. ATP + Succinate + CoA <=> ADP + Orthophosphate + Succinyl-CoA (R00405, EC 6.2.1.5). Catalysed by succinyl-CoA synthetase alpha subunit: P700755_003870; succinyl-CoA synthetase beta subunit: P700755_003101.
(8) Succinyl-CoA => 2-Oxoglutarate. Reaction R01197. No gene is listed for this step.
(9) 2-Oxoglutarate => Isocitrate. Isocitrate + NADP+ <=> 2-Oxoglutarate + CO2 + NADPH + H+ (R00267, EC 1.1.1.42). Catalysed by isocitrate dehydrogenase: P700755_002498, P700755_003344.
(10) Isocitrate => cis-Aconitate. Isocitrate <=> cis-Aconitate + H2O (R01900, EC 4.2.1.3). Catalysed by aconitate hydratase: P700755_003054.
(11) cis-Aconitate => Citrate. Citrate <=> cis-Aconitate + H2O (R01325, EC 4.2.1.3). Catalysed by aconitate hydratase: P700755_003054.
(12) Citrate => (3S)-Citryl-CoA. Reaction R01322. No gene is listed for this step.
(13) (3S)-Citryl-CoA => Oxaloacetate + Acetyl-CoA. Reaction R00354. No gene is listed for this step.

## Further reactions
  Acetyl-CoA => Malonyl-CoA. ATP + Acetyl-CoA + HCO3- <=> ADP + Orthophosphate + Malonyl-CoA (R00742, EC 6.4.1.2). Catalysed by acetyl-CoA carboxylase, biotin carboxylase subunit: P700755_001984; acetyl-CoA carboxylase carboxyl transferase subunit alpha: P700755_002607; acetyl-CoA carboxylase carboxyl transferase subunit beta: P700755_000085; acetyl-CoA carboxylase biotin carboxyl carrier protein: P700755_001985.
  (S)-Methylmalonyl-CoA => (R)-Methylmalonyl-CoA. (R)-Methylmalonyl-CoA <=> (S)-Methylmalonyl-CoA (R02765, EC 5.1.99.1). Catalysed by methylmalonyl-CoA/ethylmalonyl-CoA epimerase: P700755_001126.
  (R)-Methylmalonyl-CoA <=> Succinyl-CoA (R00833, EC 5.4.99.2). Catalysed by methylmalonyl-CoA mutase: P700755_003915, P700755_003916.
  Acetoacetyl-CoA => Acetyl-CoA. 2 Acetyl-CoA <=> CoA + Acetoacetyl-CoA (R00238, EC 2.3.1.9). Catalysed by acetyl-CoA C-acetyltransferase: P700755_000110.
  Formate + Tetrahydrofolate => 10-Formyltetrahydrofolate. Tetrahydrofolate + Formate + ATP <=> ADP + Orthophosphate + 10-Formyltetrahydrofolate (R00943, EC 6.3.4.3). Catalysed by formate--tetrahydrofolate ligase: P700755_002712.
  10-Formyltetrahydrofolate => 5,10-Methenyltetrahydrofolate. 5,10-Methenyltetrahydrofolate + H2O <=> 10-Formyltetrahydrofolate + H+ (R01655, EC 3.5.4.9). Catalysed by methylenetetrahydrofolate dehydrogenase (NADP+) / methenyltetrahydrofolate cyclohydrolase: P700755_003083.
  5,10-Methenyltetrahydrofolate => 5,10-Methylenetetrahydrofolate. 5,10-Methylenetetrahydrofolate + NADP+ <=> 5,10-Methenyltetrahydrofolate + NADPH (R01220, EC 1.5.1.5). Catalysed by methylenetetrahydrofolate dehydrogenase (NADP+) / methenyltetrahydrofolate cyclohydrolase: P700755_003083.
  Acetate => Acetyl-CoA. ATP + Acetate + CoA <=> AMP + Diphosphate + Acetyl-CoA (R00235, EC 6.2.1.1). Catalysed by acetyl-CoA synthetase: P700755_003362.
